# Ribosome biogenesis in eukaryotes - Eurypyga helias (sunbittern)
KEGG pathway ehs03008
Organism: Eurypyga helias (sunbittern) (Eukaryotes > Animals > Birds > other Neoaves)
Projected from a reference pathway through KEGG orthologs, so not all of it need apply to this organism.
Class: Genetic Information Processing > Translation

Ribosomes are the cellular factories responsible for making proteins. In eukaryotes, ribosome biogenesis involves the production and correct assembly of four rRNAs and about 80 ribosomal proteins. It requires hundreds of factors not present in the mature particle. In the absence of these proteins, ribosome biogenesis is stalled and cell growth is terminated even under optimal growth conditions. The primary pre-rRNA transcript is assembled into the 90S pre-ribosome, which contains both 40S and 60S assembly factors. Within this complex, the pre-rRNA is cleaved. pre-60S ribosomes are subjected to several sequential processing steps in the nucleoplasm involving numerous assembly intermediates before it is exported to the cytoplasm and matured into the 60S ribosomal subunit. The pre-40S ribosome is matured to the small ribosomal subunit in the cytoplasm by cleavage.

Genes:
* CSNK2A2 (104508283): casein kinase II subunit alpha' [K03097; EC 2.7.11.1]
* 104512120: casein kinase II subunit alpha isoform X1 [K03097; EC 2.7.11.1]
* NOL6 (104511166): LOW QUALITY PROTEIN: nucleolar protein 6 [K14544]
* RRP7A (104516178): ribosomal RNA-processing protein 7 homolog [K14545]
* WDR43 (104512327): WD repeat-containing protein 43 [K14546]
* 104508405: LOW QUALITY PROTEIN: cirhin-like [K14548]
* UTP15 (104511447): U3 small nucleolar RNA-associated protein 15 homolog [K14549]
* HEATR1 (104509737): HEAT repeat-containing protein 1 [K14550]
* WDR75 (104502739): WD repeat-containing protein 75 [K14552]
* UTP18 (104503031): U3 small nucleolar RNA-associated protein 18 homolog [K14553]
* TBL3 (104515375): transducin beta-like protein 3 [K14555]
* WDR3 (104505827): WD repeat-containing protein 3 [K14556]
* UTP6 (104503158): U3 small nucleolar RNA-associated protein 6 homolog [K14557]
* 104503313: periodic tryptophan protein 2 homolog [K14558]
* MPHOSPH10 (104509950): U3 small nucleolar ribonucleoprotein protein MPP10 [K14559]
* 104506035: nucleolar and coiled-body phosphoprotein 1-like [K14562]
* NOP58 (104503385): nucleolar protein 58 [K14565]
* SNU13 (104504668): NHP2-like protein 1 [K12845]
* DKC1 (104506348): H/ACA ribonucleoprotein complex subunit 4 [K11131; EC 5.4.99.-]
* GAR1 (104514810): H/ACA ribonucleoprotein complex subunit 1 [K11128]
* FCF1 (104504476): rRNA-processing protein FCF1 homolog [K14566]
* DROSHA (104507213): ribonuclease 3 [K03685; EC 3.1.26.3]
* BMS1 (104503548): ribosome biogenesis protein BMS1 homolog isoform X1 [K14569]
* NAT10 (104502651): N-acetyltransferase 10 [K14521; EC 2.3.1.-]
* RCL1 (104514767): RNA 3'-terminal phosphate cyclase-like protein [K11108]
* POP1 (104503293): ribonucleases P/MRP protein subunit POP1 [K01164; EC 3.1.26.5]
* RPP38 (104509413): ribonuclease P protein subunit p38 [K14523; EC 3.1.26.5]
* POP4 (104504081): ribonuclease P protein subunit p29 [K03538; EC 3.1.26.5]
* POP5 (104506156): ribonuclease P/MRP protein subunit POP5 [K03537; EC 3.1.26.5]
* 104511815: LOW QUALITY PROTEIN: ribonuclease P protein subunit p25-like protein [K14525; EC 3.1.26.5]
* 104514097: ribonuclease P protein subunit p25-like [K14525; EC 3.1.26.5]
* RPP30 (104513232): ribonuclease P protein subunit p30 [K03539; EC 3.1.26.5]
* RPP40 (104511274): ribonuclease P protein subunit p40 [K14530; EC 3.1.26.5]
* REXO5 (104506575): putative RNA exonuclease NEF-sp [K14570; EC 3.1.-.-]
* 104515503: LOW QUALITY PROTEIN: RNA exonuclease 1 homolog [K14570; EC 3.1.-.-]
* REXO2 (104507083): oligoribonuclease, mitochondrial [K13288; EC 3.1.-.-]
* XRN1 (104505815): 5'-3' exoribonuclease 1 [K12618; EC 3.1.13.-]
* XRN2 (104510050): 5'-3' exoribonuclease 2 [K12619; EC 3.1.13.-]
* GTPBP4 (104510801): LOW QUALITY PROTEIN: nucleolar GTP-binding protein 1 [K06943]
* GNL2 (104503126): nucleolar GTP-binding protein 2 [K14537]
* MDN1 (104502637): midasin [K14572]
* RAN (104508362): GTP-binding nuclear protein Ran [K07936]
* XPO1 (104516658): exportin-1 [K14290]
* NMD3 (104515330): 60S ribosomal export protein NMD3 [K07562]
* 104502893: NTF2-related export protein 2 [K14285]
* EIF6 (104505743): eukaryotic translation initiation factor 6 [K03264]
* SBDS (104505187): ribosome maturation protein SBDS [K14574]
* EFL1 (104507385): elongation factor Tu GTP-binding domain-containing protein 1 [K14536; EC 3.6.5.-]
* LSG1 (104509578): large subunit GTPase 1 homolog [K14539; EC 3.6.1.-]
* AFG2A (104517359): spermatogenesis-associated protein 5 [K14575]
* AK6 (104506469): adenylate kinase isoenzyme 6 [K18532; EC 2.7.4.3]
* RIOK1 (104512387): serine/threonine-protein kinase RIO1 [K07178; EC 2.7.11.1]
* 104516360: serine/threonine-protein kinase RIO2-like [K07179; EC 2.7.11.1]
